Sulfur metabolism - Oceanobacillus iheyensis
KEGG pathway oih00920
Organism: Oceanobacillus iheyensis (Prokaryotes > Bacteria > Bacilli > Oceanobacillus)
Genes are placed on KEGG's reference pathway by orthology. The organism may not use every step.
Class: Metabolism > Energy metabolism

Sulfur is an essential element for life and the metabolism of organic sulfur compounds plays an important role in the global sulfur cycle. Sulfur occurs in various oxidation states ranging from +6 in sulfate to -2 in sulfide (H2S). Sulfate reduction can occur in both an energy consuming assimilatory pathway and an energy producing dissimilatory pathway. The assimilatory pathway, which is found in a wide range of organisms, produces reduced sulfur compounds for the biosynthesis of S-containing amino acids and does not lead to direct excretion of sulfide. In the dissimilatory pathway, which is restricted to obligatory anaerobic bacterial and archaeal lineages, sulfate (or sulfur) is the terminal electron acceptor of the respiratory chain producing large quantities of inorganic sulfide. Both pathways start from the activation of sulfate by reaction with ATP to form adenylyl sulfate (APS). In the assimilatory pathway APS is converted to 3'-phosphoadenylyl sulfate (PAPS) and then reduced to sulfite, and sulfite is further reduced to sulfide by the assimilatory sulfite reductase. In the dissimilatory pathway APS is directly reduced to sulfite, and sulfite is further reduced to sulfide by the dissimilatory sulfite reductase. The capacity for oxidation of sulfur is quite widespread among bacteria and archaea, comprising phototrophs and chemolithoautotrophs. The SOX (sulfur-oxidation) system is a well-known sulfur oxidation pathway and is found in both photosynthetic and non-photosynthetic sulfur-oxidizing bacteria. Green sulfur bacteria and purple sulfur bacteria carry out anoxygenic photosynthesis with reduced sulfur compounds such as sulfide and elemental sulfur, as well as thiosulfate (in some species with the SOX system), as the electron donor for photoautotrophic growth. In some chemolithoautotrophic sulfur oxidizers (such as Thiobacillus denitrificans), it has been suggested that dissimilatory sulfur reduction enzymes operate in the reverse direction, forming a sulfur oxidation pathway from sulfite to APS and then to sulfate.

## Assimilatory sulfate reduction, sulfate => H2S (module M00176, complete in this genome)
Step 1: Sulfate <=> Adenylyl sulfate. ATP + Sulfate <=> Diphosphate + Adenylyl sulfate (R00529, EC 2.7.7.4). Catalysed by sulfate adenylyltransferase: OB1659.
Step 2: Adenylyl sulfate => 3'-Phosphoadenylyl sulfate. ATP + Adenylyl sulfate <=> ADP + 3'-Phosphoadenylyl sulfate (R00509, EC 2.7.1.25). Catalysed by adenylylsulfate kinase: OB1661.
Step 3: 3'-Phosphoadenylyl sulfate => Sulfite. Thioredoxin + 3'-Phosphoadenylyl sulfate <=> Thioredoxin disulfide + Sulfite + Adenosine 3',5'-bisphosphate (R02021, EC 1.8.4.8). Catalysed by phosphoadenosine phosphosulfate reductase: cysH (OB1652).
Step 4: Sulfite <=> Hydrogen sulfide. Hydrogen sulfide + 3 NADP+ + 3 H2O <=> Sulfite + 3 NADPH + 3 H+ (R00858, EC 1.8.1.2). Catalysed by sulfite reductase (NADPH) flavoprotein alpha-component: OB1653; sulfite reductase (NADPH) hemoprotein beta-component: OB1654.

## Cysteine biosynthesis, serine => cysteine (module M00021, complete in this genome)
Step 1: L-Serine => O-Acetyl-L-serine. L-Serine + Acetyl-CoA <=> O-Acetyl-L-serine + CoA (R00586, EC 2.3.1.30). Catalysed by serine O-acetyltransferase: cysE (OB0098).
Step 2: O-Acetyl-L-serine + Hydrogen sulfide => L-Cysteine. O-Acetyl-L-serine + Hydrogen sulfide <=> L-Cysteine + Acetate (R00897, EC 2.5.1.47). Catalysed by cysteine synthase: OB0084, OB1703.

## Further reactions
* Thiosulfate => Tetrathionate. 2 Thiosulfate + Decylubiquinone <=> Tetrathionate + Decylubiquinol (R07177, EC 1.8.5.2). Catalysed by thiosulfate dehydrogenase (quinone) large subunit: OB3081.
* 3'-Phosphoadenylyl sulfate => Adenylyl sulfate. 3'-Phosphoadenylyl sulfate + H2O <=> Adenylyl sulfate + Orthophosphate (R00508, EC 3.1.3.7). Catalysed by bifunctional oligoribonuclease and PAP phosphatase NrnA: OB2181.
* O-Succinyl-L-homoserine + Hydrogen sulfide => Succinate + L-Homocysteine. O-Succinyl-L-homoserine + Hydrogen sulfide <=> L-Homocysteine + Succinate (R01288, EC 2.5.1.48). Catalysed by cystathionine gamma-synthase: OB2949.
* L-Homocysteine => Hydrogen sulfide. L-Homocysteine + H2O <=> Hydrogen sulfide + Ammonia + 2-Oxobutanoate (R01283, EC 4.4.1.2). Catalysed by cystathionine gamma-lyase / homocysteine desulfhydrase: metC (OB1109).
* Thiosulfate => Sulfite. Thiosulfate + Cyanide ion <=> Sulfite + Thiocyanate (R01931, EC 2.8.1.1). Catalysed by thiosulfate/3-mercaptopyruvate sulfurtransferase: OB0532, OB3193.
* L-Homoserine => O-Succinyl-L-homoserine. Succinyl-CoA + L-Homoserine <=> CoA + O-Succinyl-L-homoserine (R01777, EC 2.3.1.46). Catalysed by homoserine O-succinyltransferase/O-acetyltransferase: OB0438.
* Alkanesulfonate => Sulfite. Alkanesulfonate + Reduced FMN + Oxygen <=> Aldehyde + FMN + Sulfite + H2O (R07210, EC 1.14.14.5). Catalysed by FMN reductase: OB3079, OB3146, OB0356.
* Dimethyl sulfone => Methanesulfonic acid. Dimethyl sulfone + 2 Reduced FMN + 2 Oxygen <=> Methanesulfonic acid + Formaldehyde + 2 FMN + 2 H2O (R10203, EC 1.14.14.35). Catalysed by dimethylsulfone monooxygenase: OB3078.
* Methanesulfonic acid => Sulfite. Methanesulfonic acid + Reduced FMN + Oxygen <=> FMN + Sulfite + H2O + Formaldehyde (R10206, EC 1.14.14.34, 1.14.14.5). Catalysed by FMN reductase: OB3079, OB3146, OB0356.

## Compounds on the reference map, across all species
Acetate; Succinate; 3'-Phosphoadenylyl sulfate; Adenosine 3',5'-bisphosphate; Sulfate; L-Serine; Acetaldehyde; Sulfur; Sulfite; L-Cysteine; L-Homocysteine; Adenylyl sulfate; Taurine; L-Homoserine; Hydrogen sulfide; Thiosulfate; Methanethiol; Dimethyl sulfide; O-Acetyl-L-serine; O-Succinyl-L-homoserine; Trithionate; Tetrathionate; 2-(Methylthio)ethanesulfonate; S,S-Dimethyl-beta-propiothetin; 3-(Methylthio)propanoate; Dimethyl sulfone; Dimethyl sulfoxide; Methanesulfonic acid; Alkanesulfonate; S-Sulfanylglutathione; Polysulfide; 3-(Methylthio)propanoyl-CoA; 3-(Methylthio)acryloyl-CoA

## Modules complete in this genome
* Cysteine biosynthesis, serine => cysteine (M00021)
* Assimilatory sulfate reduction, sulfate => H2S (M00176)
